Glycerolipid metabolism in Podospora anserina (strain S / ATCC MYA-4624 / DSM 980 / FGSC 10383)
Subsystem of Path2Models BMID000000141072, a genome-scale metabolic model of Podospora anserina (strain S / ATCC MYA-4624 / DSM 980 / FGSC 10383). It holds 15 reactions and 20 genes.
The model assigns no subsystems; reactions are grouped by the KEGG pathway of their KEGG reaction, so a group may be only a fragment of its pathway. Arrows are two-way because the pipeline did not curate directions.

1. ATP:(R)-glycerate 3-phosphotransferase, EC 2.7.1.31
   H(+) + 3-phospho-D-glycerate + ADP <-> D-glycerate + ATP  (intracellular)
   Genes: PODANS_1_23800 [PODANSg3741]

2. D-Glyceraldehyde:NAD+ oxidoreductase, EC 1.2.1.3
   H2O + D-glyceraldehyde + NAD(+) <-> 2 H(+) + NADH(2-) + D-glycerate  (intracellular)
   Genes: PODANS_6_4990 [PODANSg7034]

3. ATP:glycerone phosphotransferase, EC 2.7.1.29
   H(+) + ADP + glycerone phosphate <-> ATP + glycerone  (intracellular)
   Genes: PODANS_6_1010 [PODANSg7445] or PODANS_2_11570 [PODANSg9015]

4. Glycerol:NADP+ oxidoreductase, EC 1.1.1.1, 1.1.1.2, 1.1.1.21, 1.1.1.72
   H(+) + D-glyceraldehyde + NADPH <-> NADP(+) + alditol  (intracellular)
   Genes: PODANS_4_9480 [PODANSg2904] or PODANS_7_4560 [PODANSg4584]

5. sn-glycerol-3-phosphate phosphohydrolase, EC 3.1.3.21
   H2O + sn-glycerol 3-phosphate(2-) <-> alditol + phosphate  (intracellular)
   Genes: PODANS_1_12060 [PODANSg5910] or PODANS_4_7610 [PODANSg3101]

6. ATP:glycerol 3-phosphotransferase, EC 2.7.1.30
   H(+) + sn-glycerol 3-phosphate(2-) + ADP <-> ATP + alditol  (intracellular)
   Genes: PODANS_4_7610 [PODANSg3101] or PODANS_1_12060 [PODANSg5910]

7. Digalactosyl-diacylglycerol galactohydrolase, EC 3.2.1.22
   3-[alpha-D-galactosyl-(1->6)-beta-D-galactosyl]-1,2-diacyl-sn-glycerol + H2O <-> D-galactopyranose + 1,2-diacyl-3-beta-D-galactosyl-sn-glycerol  (intracellular)
   Genes: PODANS_5_6680 [PODANSg2195] or PODANS_6_7390 [PODANSg7693]

8. Phospholipid:1,2-diacyl-sn-glycerol O-acyltransferase, EC 2.3.1.158
   H(+) + phospholipid derivative + 1,2-diacyl-sn-glycerol <-> a triacylglycerol + monoacylglycerol phosphate  (intracellular)
   Genes: PODANS_5_5600 [PODANSg9241]

9. triacylglycerol acylhydrolase, EC 3.1.1.3, 3.1.1.34, 3.1.1.79
   H2O + a triacylglycerol <-> H(+) + 1,2-diacyl-sn-glycerol + fatty acid anion  (intracellular)
   Genes: PODANS_5_4780 [PODANSg2357] or PODANS_1_9620 [PODANSg5659] or PODANS_4_2940 [PODANSg965] or PODANS_7_9700 [PODANSg5375]

10. acyl-CoA:1,2-diacyl-sn-glycerol O-acyltransferase, EC 2.3.1.20
   CoA + a triacylglycerol <-> acyl-CoA + 1,2-diacyl-sn-glycerol  (intracellular)
   Genes: PODANS_7_9700 [PODANSg5375] or PODANS_5_4780 [PODANSg2357] or PODANS_1_9620 [PODANSg5659] or PODANS_4_2940 [PODANSg965]

11. 1,2-diacyl-sn-glycerol 3-phosphate phosphohydrolase, EC 3.1.3.4, 3.1.3.81
   1,2-diacyl-sn-glycerol + phosphate <-> a 1,2-diacylglycerol-3-phosphate + H2O  (intracellular)
   Genes: PODANS_1_11530 [PODANSg5853] or PODANS_6_5160 [PODANSg7049]

12. acyl-CoA:1-acyl-sn-glycerol-3-phosphate 2-O-acyltransferase, EC 2.3.1.51
   a 1,2-diacylglycerol-3-phosphate + CoA <-> 1-acyl-sn-glycerol 3-phosphate + acyl-CoA  (intracellular)
   Genes: PODANS_5_4780 [PODANSg2357] or PODANS_7_2310 [PODANSg4820] or PODANS_7_10680 [PODANSg5471]

13. acyl-CoA:sn-glycerol-3-phosphate 1-O-acyltransferase, EC 2.3.1.15
   CoA + 1-acyl-sn-glycerol 3-phosphate <-> acyl-CoA + sn-glycerol 3-phosphate(2-)  (intracellular)
   Genes: PODANS_4_7700 [PODANSg3091]

14. ATP:1,2-diacylglycerol 3-phosphotransferase, EC 2.7.1.107
   H(+) + a 1,2-diacylglycerol-3-phosphate + ADP <-> ATP + 1,2-diacyl-sn-glycerol  (intracellular)
   Genes: PODANS_1_11530 [PODANSg5853] or PODANS_6_5160 [PODANSg7049]

15. 1,2-diacyl-sn-glycerol acylhydrolase, EC 3.1.1.-, 3.1.1.3, 3.1.1.79
   H2O + 1,2-diacyl-sn-glycerol <-> H(+) + a monoacylglycerol + fatty acid anion  (intracellular)
   Genes: PODANS_5_4780 [PODANSg2357] or PODANS_1_9620 [PODANSg5659] or PODANS_4_2940 [PODANSg965]

Genes: PODANS_1_23800, PODANS_5_5600, PODANS_5_4780, PODANS_1_9620, PODANS_4_2940, PODANS_7_9700, PODANS_1_11530, PODANS_6_5160, PODANS_7_2310, PODANS_7_10680, PODANS_4_7700, PODANS_6_1010, PODANS_2_11570, PODANS_1_12060, PODANS_4_7610, PODANS_6_4990, PODANS_4_9480, PODANS_7_4560, PODANS_5_6680, PODANS_6_7390